Organism: Erigeron canadensis
Source: MapMan bin assignment (PLAZA 5.0)

Genes assigned to this bin (2):
- ECA232G3526
- ECA238G1405

MapMan bin: RNA processing > RNA surveillance > mRNA deadenylation-dependent decay > mRNA decapping complex > hydrolase component DCP2
Identifier: 16.4.2.2.2
Parent bin: RNA processing > RNA surveillance > mRNA deadenylation-dependent decay > mRNA decapping complex
